7-cyano-7-deazaguanine biosynthesis in Fimbriiglobus ruber

Class: Purine metabolism. Proteins placed by automatic annotation (unreviewed entries).

Member: 6-carboxytetrahydropterin synthase (EC 4.1.2.50). Genes: FRUB_09861 (A0A225DCZ0), FRUB_08342 (A0A225DF51)
  7,8-dihydroneopterin 3'-triphosphate + H2O = 6-carboxy-5,6,7,8-tetrahydropterin + triphosphate + acetaldehyde + 2 H(+) [RHEA:27966]
Member: 7-carboxy-7-deazaguanine synthase (EC 4.3.99.3). Genes: queE (FRUB_08531, A0A225DBR5)
  6-carboxy-5,6,7,8-tetrahydropterin + H(+) = 7-carboxy-7-carbaguanine + NH4(+) [RHEA:27974]
Member: 7-cyano-7-deazaguanine synthase (EC 6.3.4.20). Genes: queC (FRUB_06964, A0A225DDY5)
  7-carboxy-7-carbaguanine + NH4(+) + 2 ATP = 7-cyano-7-carbaguanine + 2 AMP + 2 diphosphate + 2 H(+) [RHEA:27982]
